MapMan bin: Cellular respiration > tricarboxylic acid cycle > succinate dehydrogenase complex > components > membrane-anchor component SDH3
Species: Secale cereale
Database: MapMan bin assignment (PLAZA 5.0)
Identifier: 2.3.6.1.3
Parent bin: Cellular respiration > tricarboxylic acid cycle > succinate dehydrogenase complex > components

Genes assigned to this bin (2):
- GWHGASIY007954
- GWHGASIY043487
